# Glycerophospholipid metabolism - Blattabacterium sp. BPLAN (Periplaneta americana)
KEGG pathway bpi00564
Organism: Blattabacterium sp. BPLAN (Periplaneta americana) (Prokaryotes > Bacteria > Bacteroidota > Blattabacterium)
Genes are placed on KEGG's reference pathway by orthology. The organism may not use every step.
Class: Metabolism > Lipid metabolism

[Phosphatidylethanolamine (PE) biosynthesis, PA => PS => PE (module M00093, complete in this genome)]
(1) Phosphatidate => CDP-diacylglycerol. CTP + Phosphatidate <=> Diphosphate + CDP-diacylglycerol (R01799, EC 2.7.7.41). Catalysed by phosphatidate cytidylyltransferase: cdsA (BPLAN_412).
(2) CDP-diacylglycerol => Phosphatidylserine. CDP-diacylglycerol + L-Serine <=> CMP + Phosphatidylserine (R01800, EC 2.7.8.8). Catalysed by CDP-diacylglycerol---serine O-phosphatidyltransferase: pgsA (BPLAN_109).
(3) Phosphatidylserine => Phosphatidylethanolamine. Phosphatidylserine <=> Phosphatidylethanolamine + CO2 (R02055, EC 4.1.1.65). Catalysed by phosphatidylserine decarboxylase: BPLAN_411.

[Further reactions]
  1-Acyl-sn-glycerol 3-phosphate => Phosphatidate. Phosphatidate + CoA <=> 1-Acyl-sn-glycerol 3-phosphate + Acyl-CoA (R02241, EC 2.3.1.51). Catalysed by 1-acyl-sn-glycerol-3-phosphate acyltransferase: plsC (BPLAN_131).
  sn-Glycerol 3-phosphate <=> Glycerone phosphate. sn-Glycerol 3-phosphate + FAD <=> Glycerone phosphate + FADH2 (R00848, EC 1.1.5.3). Catalysed by glycerol-3-phosphate dehydrogenase: glpA (BPLAN_182).

[Modules complete in this genome]
  Phosphatidylethanolamine (PE) biosynthesis, PA => PS => PE (M00093)
